Isopentenyl diphosphate biosynthesis via DXP pathway in Anaerovibrio slackiae

Class: Isoprenoid biosynthesis. Proteins placed by automatic annotation (unreviewed entries).

Sub-pathway: isopentenyl diphosphate from 1-deoxy-D-xylulose 5-phosphate
Step 1 of 6: 1-deoxy-D-xylulose-5-phosphate reductoisomerase (EC 1.1.1.267). Genes: dxr (FYJ84_00165, A0A6I2U9J3)
  2-C-methyl-D-erythritol 4-phosphate + NADP(+) = 1-deoxy-D-xylulose 5-phosphate + NADPH + H(+) [RHEA:13717]
Step 2 of 6: 2-C-methyl-D-erythritol 4-phosphate cytidylyltransferase (EC 2.7.7.60). Genes: ispD (FYJ84_10625, A0A6I2UIP9)
  2-C-methyl-D-erythritol 4-phosphate + CTP + H(+) = 4-CDP-2-C-methyl-D-erythritol + diphosphate [RHEA:13429]
Step 3 of 6: 4-(cytidine 5'-diphospho)-2-C-methyl-D-erythritol kinase (EC 2.7.1.148). Genes: ispE (FYJ84_11330, A0A6I2UKL6)
  4-CDP-2-C-methyl-D-erythritol + ATP = 4-CDP-2-C-methyl-D-erythritol 2-phosphate + ADP + H(+) [RHEA:18437]
Step 4 of 6: 2-C-methyl-D-erythritol 2,4-cyclodiphosphate synthase (EC 4.6.1.12). Genes: ispF (FYJ84_10630, A0A6I2UJS7)
  4-CDP-2-C-methyl-D-erythritol 2-phosphate = 2-C-methyl-D-erythritol 2,4-cyclic diphosphate + CMP [RHEA:23864]
Step 5 of 6: (E)-4-hydroxy-3-methylbut-2-enyl-diphosphate synthase (flavodoxin) (EC 1.17.7.3). Genes: ispG (FYJ84_00175, A0A6I2UCB2)
  (2E)-4-hydroxy-3-methylbut-2-enyl diphosphate + oxidized [flavodoxin] + H2O + 2 H(+) = 2-C-methyl-D-erythritol 2,4-cyclic diphosphate + reduced [flavodoxin] [RHEA:43604]
Step 6 of 6: 4-hydroxy-3-methylbut-2-enyl diphosphate reductase (EC 1.17.7.4). Genes: ispH (FYJ84_10390, A0A6I2UIK7)
  isopentenyl diphosphate + 2 oxidized [2Fe-2S]-[ferredoxin] + H2O = (2E)-4-hydroxy-3-methylbut-2-enyl diphosphate + 2 reduced [2Fe-2S]-[ferredoxin] + 2 H(+) [RHEA:24488]
  dimethylallyl diphosphate + 2 oxidized [2Fe-2S]-[ferredoxin] + H2O = (2E)-4-hydroxy-3-methylbut-2-enyl diphosphate + 2 reduced [2Fe-2S]-[ferredoxin] + 2 H(+) [RHEA:24825]
